A KEGG organism pathway
Organism: Herpailurus yagouaroundi (jaguarundi) (Eukaryotes > Animals > Mammals > Carnivora)
The steps and any description are KEGG's general ones. This genome's genes are matched to them by orthology.

Interactions and regulation (reference wiring, genes placed by orthology):
Key: -> activation, -| inhibition, => induced expression, =| repressed expression, --- binding, -+- dissociation, ..> indirect effect, -/- lost interaction, ... state change.
RLN1 -> RXFP1
RXFP1 --- GNAO1; 121019943 [GNAS]/121019944 [GNAS]; GNAI2/GNAI3/GNAI1
GNAO1 -| ADCY5
GNAO1 --- GNB1 group (GNB1, GNB2, GNB3, GNB4, GNB5, GNG2, GNG3, GNG4, GNG5, GNG7, GNG8, GNG10, GNG11, GNG14, GNG12, GNG13, GNGT1, GNGT2, 121035466 [GNG3])
ADCY5 -> 3',5'-Cyclic AMP
3',5'-Cyclic AMP -> PRKACA/PRKACB
PRKACA/PRKACB -> CREB1 group (CREB1, ATF2, ATF4, CREB3L4, CREB3L3, CREB3L2, CREB3, CREB3L1, CREB5, ATF6B); NFKBIA (phosphorylation)
CREB1 group => VEGFA group (VEGFA, VEGFB, VEGFD, VEGFC)
NFKBIA -+- NFKB1/RELA
NFKB1/RELA => VEGFA group; NOS2; MMP2/MMP9
GNB1 group -> PIK3CD group (PIK3CD, PIK3CB, PIK3CA, PIK3R2, PIK3R1, PIK3R3)
PIK3CD group -> Phosphatidylinositol-3,4,5-trisphosphate
PIK3CD group -> RAF1 (indirect effect)
Phosphatidylinositol-3,4,5-trisphosphate -> AKT2/AKT3/AKT1; PRKCZ
PRKCZ -> ADCY5 (indirect effect)
AKT2/AKT3/AKT1 -> NOS3 (phosphorylation)
NOS3 -> Nitric oxide
Nitric oxide => 121020759 [MMP1]/121020786 [MMP1]; MMP9; MMP2; MMP13 (indirect effect)
Nitric oxide -| SMAD2
SMAD2 => ACTA2; COL1A2 group (COL1A2, COL1A1, COL3A1, COL4A4, COL4A3, COL4A5, COL4A6, COL4A1, COL4A2)
RAF1 -> MAP2K1/MAP2K2 (phosphorylation)
MAP2K1/MAP2K2 -> MAPK3/MAPK1 (phosphorylation)
MAPK3/MAPK1 => VEGFA group; MMP2/MMP9; NOS1 (indirect effect)
121019943 [GNAS]/121019944 [GNAS] -> ADCY5
121019943 [GNAS]/121019944 [GNAS] --- GNB1 group
GNAI2/GNAI3/GNAI1 --- GNB1 group
MMP2 -> EDN1
EDN1 -> EDNRB
EDNRB --- GNAO1; GNAI2/GNAI3/GNAI1
MMP9 -> EDN1
NOS1 -> Nitric oxide
NOS2 -> Nitric oxide
TGFB1 -> the complex of TGFBR1 + TGFBR2
the complex of TGFBR1 + TGFBR2 -> SMAD2
RLN1 -> RXFP2
RXFP2 --- GNAO1; 121019943 [GNAS]/121019944 [GNAS]
GNAO1 -| ADCY1 group (ADCY1, ADCY2, ADCY3, ADCY4, ADCY5, ADCY6, ADCY7, ADCY8, ADCY9)
ADCY1 group -> 3',5'-Cyclic AMP
121019943 [GNAS]/121019944 [GNAS] -> ADCY1 group
INSL3 -> RXFP2
RLN3 -> RXFP3
RXFP3 --- GNAO1; GNAI2/GNAI3/GNAI1; ARRB2/ARRB1
RXFP3 -> EGFR (indirect effect)
GNB1 group -> PLCB1 group (PLCB1, PLCB4, PLCB3, PLCB2)
PLCB1 group -> PRKCA (indirect effect)
PRKCA -> NFKBIA (indirect effect)
PRKCA -> MAP2K4/MAP2K7; HRAS/KRAS/NRAS
HRAS/KRAS/NRAS -> RAF1
MAPK3/MAPK1 -> JUN/FOS
MAP2K4/MAP2K7 -> MAPK11 group (MAPK11, MAPK14, MAPK13, MAPK12); MAPK9/MAPK10/MAPK8 (phosphorylation)
MAPK9/MAPK10/MAPK8 -> JUN/FOS (phosphorylation)
MAPK11 group -> JUN/FOS (phosphorylation)
PIK3CD group -> SRC
SRC -> SHC1 group (SHC1, SHC2, SHC3, SHC4)
SHC1 group -> SOS2/SOS1
SOS2/SOS1 -> HRAS/KRAS/NRAS
GNAI2/GNAI3/GNAI1 -| ADCY1 group
EGFR -> GRB2
GRB2 -> SHC1 group
GNA15 -> PLCB1 group
PLCB1 group -> D-myo-Inositol 1,4,5-trisphosphate; Diacylglycerol

Genes:
PIK3CD (121020585): phosphatidylinositol 4,5-bisphosphate 3-kinase catalytic subunit delta isoform isoform X1 [K00922; EC 2.7.1.153]
PIK3CB (121033733): phosphatidylinositol 4,5-bisphosphate 3-kinase catalytic subunit beta isoform [K00922; EC 2.7.1.153]
PIK3CA (121034018): phosphatidylinositol 4,5-bisphosphate 3-kinase catalytic subunit alpha isoform [K00922; EC 2.7.1.153]
121020759: matrix metalloproteinase-1 (interstitial collagenase) [K01388; EC 3.4.24.7]
121020786: matrix metalloproteinase-1 (interstitial collagenase) [K01388; EC 3.4.24.7]
MMP2 (121045318): 72 kDa type IV collagenase [K01398; EC 3.4.24.24]
MMP9 (121012098): matrix metalloproteinase-9 [K01403; EC 3.4.24.35]
NFKB1 (121031875): nuclear factor NF-kappa-B p105 subunit isoform X1 [K02580]
PIK3R2 (121011002): phosphatidylinositol 3-kinase regulatory subunit beta [K02649]
PIK3R1 (121014969): phosphatidylinositol 3-kinase regulatory subunit alpha isoform X1 [K02649]
PIK3R3 (121027050): phosphatidylinositol 3-kinase regulatory subunit gamma [K02649]
PRKCA (121015308): protein kinase C alpha type isoform X1 [K02677; EC 2.7.11.13]
HRAS (121022826): GTPase HRas isoform X1 [K02833]
SOS2 (121031737): son of sevenless homolog 2 isoform X1 [K03099]
SOS1 (121044367): son of sevenless homolog 1 isoform X1 [K03099]
EDNRB (121037825): endothelin receptor type B [K04198]
RXFP1 (121027858): relaxin family peptide receptor 1 [K04306]
RXFP2 (121012647): relaxin family peptide receptor 2 [K04307]
PRKACA (121014090): LOW QUALITY PROTEIN: cAMP-dependent protein kinase catalytic subunit alpha [K04345; EC 2.7.11.11]
PRKACB (121027378): cAMP-dependent protein kinase catalytic subunit beta isoform X1 [K04345; EC 2.7.11.11]
GNG14 (121014032): putative guanine nucleotide-binding protein G(I)/G(S)/G(O) subunit gamma-14 isoform X1 [K04347]
GNG12 (121027288): guanine nucleotide-binding protein G(I)/G(S)/G(O) subunit gamma-12 [K04347]
EGFR (121017018): epidermal growth factor receptor [K04361; EC 2.7.10.1]
GRB2 (121017912): growth factor receptor-bound protein 2 [K04364]
RAF1 (121041241): RAF proto-oncogene serine/threonine-protein kinase isoform X1 [K04366; EC 2.7.11.1]
MAP2K1 (121041863): dual specificity mitogen-activated protein kinase kinase 1 isoform X1 [K04368; EC 2.7.12.2]
MAP2K2 (121021465): dual specificity mitogen-activated protein kinase kinase 2 isoform X1 [K04369; EC 2.7.12.2]
MAPK3 (121022226): mitogen-activated protein kinase 3 [K04371; EC 2.7.11.24]
MAPK1 (121023018): mitogen-activated protein kinase 1 [K04371; EC 2.7.11.24]
ATF4 (121040318): cyclic AMP-dependent transcription factor ATF-4 [K04374]
FOS (121032071): proto-oncogene c-Fos [K04379]
TGFBR2 (121033562): TGF-beta receptor type-2 isoform X1 [K04388; EC 2.7.11.30]
MAP2K4 (121015745): dual specificity mitogen-activated protein kinase kinase 4 [K04430; EC 2.7.12.2]
MAP2K7 (121013900): dual specificity mitogen-activated protein kinase kinase 7 isoform X1 [K04431; EC 2.7.12.2]
ARRB2 (121015758): beta-arrestin-2 [K04439]
ARRB1 (121039287): beta-arrestin-1 isoform X1 [K04439]
MAPK9 (121010516): mitogen-activated protein kinase 9 isoform X1 [K04440; EC 2.7.11.24]
MAPK10 (121033019): mitogen-activated protein kinase 10 isoform X1 [K04440; EC 2.7.11.24]
MAPK8 (121036923): mitogen-activated protein kinase 8 isoform X1 [K04440; EC 2.7.11.24]
MAPK11 (121024845): mitogen-activated protein kinase 11 [K04441; EC 2.7.11.24]
MAPK14 (121029354): mitogen-activated protein kinase 14 isoform X1 [K04441; EC 2.7.11.24]
MAPK13 (121029356): mitogen-activated protein kinase 13 isoform X1 [K04441; EC 2.7.11.24]
MAPK12 (121040120): mitogen-activated protein kinase 12 [K04441; EC 2.7.11.24]
JUN (121027214): transcription factor AP-1 [K04448]
ATF2 (121030728): cyclic AMP-dependent transcription factor ATF-2 isoform X1 [K04450]
AKT2 (121011444): RAC-beta serine/threonine-protein kinase isoform X1 [K04456; EC 2.7.11.1]
AKT3 (121015111): RAC-gamma serine/threonine-protein kinase isoform X1 [K04456; EC 2.7.11.1]
AKT1 (121032358): RAC-alpha serine/threonine-protein kinase isoform X1 [K04456; EC 2.7.11.1]
SMAD2 (121032957): mothers against decapentaplegic homolog 2 isoform X1 [K04500]
GNAO1 (121045329): guanine nucleotide-binding protein G(o) subunit alpha [K04534]
GNB1 (121019302): guanine nucleotide-binding protein G(I)/G(S)/G(T) subunit beta-1 [K04536]
GNB2 (121017640): guanine nucleotide-binding protein G(I)/G(S)/G(T) subunit beta-2 [K04537]
GNB4 (121034022): guanine nucleotide-binding protein subunit beta-4 [K04538]
GNB5 (121041716): guanine nucleotide-binding protein subunit beta-5 isoform X1 [K04539]
GNG3 (121023990): guanine nucleotide-binding protein G(I)/G(S)/G(O) subunit gamma-3 [K04540]
121035466: guanine nucleotide-binding protein G(I)/G(S)/G(O) subunit gamma-3 [K04540]
GNG4 (121023145): guanine nucleotide-binding protein G(I)/G(S)/G(O) subunit gamma-4 isoform X1 [K04541]
GNG5 (121027385): guanine nucleotide-binding protein G(I)/G(S)/G(O) subunit gamma-5 [K04542]
GNG7 (121021435): guanine nucleotide-binding protein G(I)/G(S)/G(O) subunit gamma-7 [K04543]
GNG8 (121018664): guanine nucleotide-binding protein G(I)/G(S)/G(O) subunit gamma-8 isoform X1 [K04544]
GNG10 (121034834): guanine nucleotide-binding protein G(I)/G(S)/G(O) subunit gamma-10 [K04545]
GNG11 (121028732): guanine nucleotide-binding protein G(I)/G(S)/G(O) subunit gamma-11 [K04546]
GNG13 (121019755): guanine nucleotide-binding protein G(I)/G(S)/G(O) subunit gamma-13 [K04547]
GNGT1 (121028731): guanine nucleotide-binding protein G(T) subunit gamma-T1 [K04548]
GNGT2 (121044824): guanine nucleotide-binding protein G(I)/G(S)/G(O) subunit gamma-T2 [K04549]
GNAI2 (121011233): guanine nucleotide-binding protein G(i) subunit alpha-2 [K04630]
GNAI3 (121027636): guanine nucleotide-binding protein G(i) subunit alpha-3 [K04630]
GNAI1 (121028803): guanine nucleotide-binding protein G(i) subunit alpha-1 [K04630]
121019943: guanine nucleotide-binding protein G(s) subunit alpha isoform X1 [K04632]
121019944: neuroendocrine secretory protein 55 [K04632]
GNA15 (121021308): guanine nucleotide-binding protein subunit alpha-15 [K04637]
TGFBR1 (121034732): TGF-beta receptor type-1 isoform X1 [K04674; EC 2.7.11.30]
NFKBIA (121031656): NF-kappa-B inhibitor alpha [K04734]
RELA (121023959): transcription factor p65 [K04735]
VEGFA (121029504): vascular endothelial growth factor A [K05448]
VEGFD (121025662): vascular endothelial growth factor D [K05449]
VEGFC (121039641): vascular endothelial growth factor C [K05449]
SRC (121012223): proto-oncogene tyrosine-protein kinase Src isoform X1 [K05704; EC 2.7.10.2]
PLCB1 (121012476): 1-phosphatidylinositol 4,5-bisphosphate phosphodiesterase beta-1 isoform X1 [K05858; EC 3.1.4.11]
PLCB4 (121012479): 1-phosphatidylinositol 4,5-bisphosphate phosphodiesterase beta-4 isoform X1 [K05858; EC 3.1.4.11]
PLCB3 (121023937): 1-phosphatidylinositol 4,5-bisphosphate phosphodiesterase beta-3 isoform X1 [K05858; EC 3.1.4.11]
PLCB2 (121041495): 1-phosphatidylinositol 4,5-bisphosphate phosphodiesterase beta-2 isoform X1 [K05858; EC 3.1.4.11]
CREB1 (121030974): cyclic AMP-responsive element-binding protein 1 isoform X1 [K05870]
COL1A2 (121028725): collagen alpha-2(I) chain isoform X1 [K06236]
COL1A1 (121044798): collagen alpha-1(I) chain isoform X1 [K06236]
COL4A4 (121014479): collagen alpha-4(IV) chain isoform X1 [K06237]
COL4A3 (121014480): collagen alpha-3(IV) chain-like isoform X1 [K06237]
COL4A5 (121025749): collagen alpha-5(IV) chain isoform X1 [K06237]
COL4A6 (121025762): collagen alpha-6(IV) chain-like isoform X1 [K06237]
COL4A1 (121037646): collagen alpha-1(IV) chain [K06237]
COL4A2 (121037709): collagen alpha-2(IV) chain [K06237]
SHC1 (121015654): SHC-transforming protein 1 isoform X1 [K06279]
GNB3 (121021966): guanine nucleotide-binding protein G(I)/G(S)/G(T) subunit beta-3 [K07825]
GNG2 (121031761): guanine nucleotide-binding protein G(I)/G(S)/G(O) subunit gamma-2 [K07826]
KRAS (121038809): GTPase KRas isoform X1 [K07827]
NRAS (121027738): GTPase NRas [K07828]
MMP13 (121020772): matrix metalloproteinase-13 (collagenase 3) [K07994; EC 3.4.24.-]
ADCY1 (121016977): adenylate cyclase type 1 [K08041; EC 4.6.1.1]
ADCY2 (121042416): adenylate cyclase type 2 isoform X1 [K08042; EC 4.6.1.1]
ADCY3 (121044199): adenylate cyclase type 3 isoform X1 [K08043; EC 4.6.1.1]
ADCY4 (121031569): adenylate cyclase type 4 isoform X1 [K08044; EC 4.6.1.1]
ADCY5 (121036524): adenylate cyclase type 5 [K08045; EC 4.6.1.1]
ADCY6 (121038647): adenylate cyclase type 6 isoform X1 [K08046; EC 4.6.1.1]
ADCY7 (121045271): adenylate cyclase type 7 isoform X1 [K08047; EC 4.6.1.1]
ADCY8 (121042990): adenylate cyclase type 8 isoform X1 [K08048; EC 4.6.1.1]
ADCY9 (121019600): adenylate cyclase type 9 [K08049; EC 4.6.1.1]
RXFP3 (121043325): relaxin family peptide receptor 3 [K08397]
CREB5 (121028557): cyclic AMP-responsive element-binding protein 5 isoform X1 [K09047]
CREB3L4 (121015682): cyclic AMP-responsive element-binding protein 3-like protein 4 isoform X1 [K09048]
CREB3L3 (121021362): cyclic AMP-responsive element-binding protein 3-like protein 3 isoform X1 [K09048]
CREB3L2 (121028276): cyclic AMP-responsive element-binding protein 3-like protein 2 isoform X1 [K09048]
CREB3 (121034643): cyclic AMP-responsive element-binding protein 3 [K09048]
CREB3L1 (121043476): cyclic AMP-responsive element-binding protein 3-like protein 1 [K09048]
ATF6B (121022388): cyclic AMP-dependent transcription factor ATF-6 beta isoform X1 [K09049]
ACTA2 (121016585): actin, aortic smooth muscle [K12313]
NOS1 (121010269): nitric oxide synthase, brain isoform X1 [K13240; EC 1.14.13.39]
NOS2 (121017178): nitric oxide synthase, inducible isoform X1 [K13241; EC 1.14.13.39]
NOS3 (121022952): nitric oxide synthase, endothelial isoform X1 [K13242; EC 1.14.13.39]
TGFB1 (121018482): transforming growth factor beta-1 proprotein isoform X1 [K13375]
EDN1 (121020445): endothelin-1 [K16366]
VEGFB (121023732): vascular endothelial growth factor B [K16858]
SHC2 (121021890): SHC-transforming protein 2 [K17447]
SHC3 (121013551): SHC-transforming protein 3 [K17448]
SHC4 (121041673): SHC-transforming protein 4 [K17449]
PRKCZ (121019392): protein kinase C zeta type [K18952; EC 2.7.11.13]
COL3A1 (121030815): collagen alpha-1(III) chain isoform X1 [K19720]
RLN1 (121013713): relaxin 1/2 [K21998]
INSL3 (121010991): insulin-like 3 [K21999]
RLN3 (121014084): relaxin 3 [K22000]
INSL5 (121027271): insulin-like 5 [K22001]

Name of this pathway: Relaxin signaling pathway - Herpailurus yagouaroundi (jaguarundi)
KEGG pathway pyu04926
Class: Organismal Systems > Endocrine system

Human relaxin-2 ("relaxin"), originally identified as a peptidic hormone of pregnancy, is now known to exert a range of pleiotropic effects including vasodilatory, anti-fibrotic and angiogenic effects in both males and females. It belongs to the so-called relaxin peptide family which includes the insulin-like peptides INSL3 and INSL5, and relaxin-3 (H3) as well as relaxin. INSL3 has clearly defined specialist roles in male and female reproduction, relaxin-3 is primarily a neuropeptide involved in stress and metabolic control, and INSL5 is widely distributed particularly in the gastrointestinal tract. These members of relaxin peptide family exert such effects binding to different kinds of receptors, classified as relaxin family peptide (RXFP) receptors: RXFP1, RXFP2, RXFP3, and RXFP4. These G protein-coupled receptors predominantly bind relaxin, INSL3, relaxin-3, and INSL-5, respectively. RXFP1 activates a wide spectrum of signaling pathways to generate second messengers that include cAMP and nitric oxide, whereas RXFP2 activates a subset of these pathways. Both RXFP3 and RXFP4 inhibit cAMP production, and RXFP3 activate MAP kinases.
